Amino acid metabolism > degradation > proline > proline dehydrogenase
Arabidopsis thaliana, MapMan bin assignment (PLAZA 5.0)

Identifier: 4.2.3.1
Parent bin: Amino acid metabolism > degradation > proline

Genes assigned to this bin (2):
- AT5G38710 (Methylenetetrahydrofolate reductase family protein)
- ERD5 (Methylenetetrahydrofolate reductase family protein)
